# Propanoate metabolism - Candidatus Thioglobus autotrophicus
KEGG pathway tho00640
Organism: Candidatus Thioglobus autotrophicus (Prokaryotes > Bacteria > other Gammaproteobacteria > Thioglobus)
The steps and any description are KEGG's general ones. This genome's genes are matched to them by orthology.
Class: Metabolism > Carbohydrate metabolism

Methylcitrate cycle (module M00982, partly present):
Step 1: Oxaloacetate + Propanoyl-CoA <=> 2-Methylcitrate. 2-Methylcitrate + CoA <=> Propanoyl-CoA + Oxaloacetate + H2O (R00931, EC 2.3.3.5). Catalysed by 2-methylcitrate synthase: SP60_03870, SP60_00890.
Step 2: 2-Methylcitrate => 2-Methyl-trans-aconitate. 2-Methylcitrate <=> 2-Methyl-trans-aconitate + H2O (R11263, EC 4.2.1.117). Catalysed by 2-methylcitrate dehydratase (2-methyl-trans-aconitate forming): SP60_00885.
Step 3: 2-Methyl-trans-aconitate <=> (Z)-But-2-ene-1,2,3-tricarboxylate (R11264, EC 5.3.3.-). Catalysed by 2-methylaconitate isomerase: SP60_00880.
Step 4: (Z)-But-2-ene-1,2,3-tricarboxylate <=> (2S,3R)-3-Hydroxybutane-1,2,3-tricarboxylate. (2S,3R)-3-Hydroxybutane-1,2,3-tricarboxylate <=> (Z)-But-2-ene-1,2,3-tricarboxylate + H2O (R04425, EC 4.2.1.99). Catalysed by aconitate hydratase 2 / 2-methylisocitrate dehydratase: SP60_03270.
Step 5: (2S,3R)-3-Hydroxybutane-1,2,3-tricarboxylate <=> Succinate. (2S,3R)-3-Hydroxybutane-1,2,3-tricarboxylate <=> Pyruvate + Succinate (R00409, EC 4.1.3.30). Catalysed by methylisocitrate lyase: prpB (SP60_00895).
Step 6: Succinate => Fumarate. Quinone + Succinate <=> Hydroquinone + Fumarate (R02164, EC 1.3.5.1). Catalysed by succinate dehydrogenase flavoprotein subunit: sdhA (SP60_05960); succinate dehydrogenase iron-sulfur subunit: SP60_05965; succinate dehydrogenase cytochrome b subunit: SP60_05955.
Step 7: Fumarate => (S)-Malate. (S)-Malate <=> Fumarate + H2O (R01082, EC 4.2.1.2). Catalysed by fumarate hydratase, class I: SP60_06140.
Step 8: (S)-Malate => Oxaloacetate. Reaction R00342 or R00361. No gene is listed for this step.

Further reactions:
Propanoyl-CoA <=> Propionyladenylate. Propionyladenylate + CoA <=> AMP + Propanoyl-CoA (R00926, EC 6.2.1.1, 6.2.1.17). Catalysed by acetyl-CoA synthetase: SP60_00835; propionyl-CoA synthetase: prpE (SP60_00875).
Propionyladenylate <=> Propanoate. ATP + Propanoate <=> Diphosphate + Propionyladenylate (R01354, EC 6.2.1.1, 6.2.1.17). Catalysed by acetyl-CoA synthetase: SP60_00835; propionyl-CoA synthetase: prpE.
Enzyme N6-(dihydrolipoyl)lysine => Enzyme N6-(lipoyl)lysine. Enzyme N6-(dihydrolipoyl)lysine + NAD+ <=> Enzyme N6-(lipoyl)lysine + NADH + H+ (R07618, EC 1.8.1.4). Catalysed by dihydrolipoyl dehydrogenase: SP60_03105.
Propenoyl-CoA => Propanoyl-CoA. Propanoyl-CoA + NADP+ <=> Propenoyl-CoA + NADPH + H+ (R00919, EC 1.3.1.-). Catalysed by acrylyl-CoA reductase (NADPH): SP60_00595.
Acetyl-CoA => Malonyl-CoA. ATP + Acetyl-CoA + HCO3- <=> ADP + Orthophosphate + Malonyl-CoA (R00742, EC 6.4.1.2). Catalysed by acetyl-CoA carboxylase, biotin carboxylase subunit: SP60_03855; acetyl-CoA carboxylase carboxyl transferase subunit alpha: SP60_04840; acetyl-CoA carboxylase carboxyl transferase subunit beta: SP60_03635; acetyl-CoA carboxylase biotin carboxyl carrier protein: SP60_03850.
Succinate <=> Succinyl-CoA. ATP + Succinate + CoA <=> ADP + Orthophosphate + Succinyl-CoA (R00405, EC 6.2.1.5). Catalysed by succinyl-CoA synthetase alpha subunit: SP60_05115; succinyl-CoA synthetase beta subunit: sucC (SP60_05120).

Compounds on the reference map, across all species:
Acetyl-CoA; Succinate; Thiamin diphosphate; Malonyl-CoA; Succinyl-CoA; beta-Alanine; Propanoyl-CoA; 2-Oxobutanoate; Glycerone phosphate; Propanoate; (S)-Lactate; 3-Oxopropanoate; (S)-Lactaldehyde; Propanal; Acrylic acid; Methylglyoxal; Propane-1,2-diol; (S)-Methylmalonyl-CoA; Propynoate; Lactoyl-CoA; Propenoyl-CoA; 3-Hydroxypropanoate; (R)-Methylmalonyl-CoA; Methylmalonate; 2-Methylcitrate; beta-Alanyl-CoA; Propanoyl phosphate; (Z)-But-2-ene-1,2,3-tricarboxylate; (2S,3R)-3-Hydroxybutane-1,2,3-tricarboxylate; Hydroxyacetone; 3-Hydroxypropionyl-CoA; Propane-1-ol; Propionyladenylate; 2-Hydroxybutanoic acid; 3-Oxopropionyl-CoA; (S)-Methylmalonate semialdehyde; Enzyme N6-(lipoyl)lysine; Enzyme N6-(dihydrolipoyl)lysine; 2-(alpha-Hydroxypropyl)thiamine diphosphate; Enzyme N6-(S-propyldihydrolipoyl)lysine; 2-Methyl-trans-aconitate

Related pathways:
Glycolysis / Gluconeogenesis; Citrate cycle (TCA cycle); Glycine, serine and threonine metabolism; Cysteine and methionine metabolism; Valine, leucine and isoleucine degradation; beta-Alanine metabolism; Pyruvate metabolism; C5-Branched dibasic acid metabolism; Pantothenate and CoA biosynthesis
